# Cell cycle organisation > mitosis and meiosis > meiotic recombination > DNA strand exchange > RPA presynaptic filament assembly factor complex > component RPA3

Organism: Prasinoderma coloniale
Source: MapMan bin assignment (PLAZA 5.0)

Genes assigned to this bin (1):
- PRCOL_00005602

Identifier: 13.3.5.4.4.3
Parent bin: Cell cycle organisation > mitosis and meiosis > meiotic recombination > DNA strand exchange > RPA presynaptic filament assembly factor complex
